A KEGG organism pathway
Organism: Roseivivax sp. THAF197b (Prokaryotes > Bacteria > Alphaproteobacteria > Roseivivax)
Derived from the reference map by orthology, which does not show that the pathway is active here.

Reaction sequence 1
(1) Uracil <=> 5,6-Dihydrouracil. 5,6-Dihydrouracil + NAD+ <=> Uracil + NADH + H+ (R00977, EC 1.3.1.1). Catalysed by dihydropyrimidine dehydrogenase (NAD+) subunit PreT: preT (FIV09_11720); dihydropyrimidine dehydrogenase (NAD+) subunit PreA: preA (FIV09_11715).
(2) 5,6-Dihydrouracil <=> 3-Ureidopropionate. 5,6-Dihydrouracil + H2O <=> 3-Ureidopropionate (R02269, EC 3.5.2.2). Catalysed by dihydropyrimidinase: dht (FIV09_11695).
(3) 3-Ureidopropionate => beta-Alanine. 3-Ureidopropionate + H2O <=> beta-Alanine + CO2 + Ammonia (R00905, EC 3.5.1.6). Catalysed by beta-ureidopropionase / N-carbamoyl-L-amino-acid hydrolase: amaB (FIV09_11700).
(4) New starting compound: Thymine <=> (R)-5,6-Dihydrothymine. (R)-5,6-Dihydrothymine + NAD+ <=> Thymine + NADH + H+ (R11026, EC 1.3.1.1). Catalysed by dihydropyrimidine dehydrogenase (NAD+) subunit PreT: preT; dihydropyrimidine dehydrogenase (NAD+) subunit PreA: preA.
(5) (R)-5,6-Dihydrothymine <=> (R)-3-Ureidoisobutyrate. (R)-5,6-Dihydrothymine + H2O <=> (R)-3-Ureidoisobutyrate (R03055, EC 3.5.2.2). Catalysed by dihydropyrimidinase: dht.
(6) (R)-3-Ureidoisobutyrate => (R)-3-Amino-2-methylpropanoate. (R)-3-Ureidoisobutyrate + H2O <=> (R)-3-Amino-2-methylpropanoate + CO2 + Ammonia (R04666, EC 3.5.1.6). Catalysed by beta-ureidopropionase / N-carbamoyl-L-amino-acid hydrolase: amaB.

Reaction sequence 2
(1) UDP => dUDP. dUDP + Thioredoxin disulfide + H2O <=> Thioredoxin + UDP (R02018, EC 1.17.4.1). Catalysed by ribonucleoside-diphosphate reductase alpha chain: nrdJ (FIV09_10275), nrdZ (FIV09_15245), nrdE2 (FIV09_19975); ribonucleoside-diphosphate reductase beta chain: nrdF2 (FIV09_19970).
(2) dUDP <=> dUTP. ATP + dUDP <=> ADP + dUTP (R02331, EC 2.7.4.6). Catalysed by nucleoside-diphosphate kinase: ndk (FIV09_08070).
(3) dUTP => dUMP. dUTP + H2O <=> dUMP + Diphosphate (R02100, EC 3.6.1.23). Catalysed by dUTP diphosphatase: dut (FIV09_03590).
(4) dUMP => dTMP. 5,10-Methylenetetrahydrofolate + dUMP + NADPH + H+ <=> Tetrahydrofolate + dTMP + NADP+ (R06613, EC 2.1.1.148). Catalysed by thymidylate synthase (FAD): thyX (FIV09_02355).
(5) dTMP => dTDP. ATP + dTMP <=> ADP + dTDP (R02094, EC 2.7.4.9). Catalysed by dTMP kinase: tmk (FIV09_12310).
(6) dTDP <=> dTTP. ATP + dTDP <=> ADP + dTTP (R02093, EC 2.7.4.6). Catalysed by nucleoside-diphosphate kinase: ndk.

Reaction sequence 3
(1) UMP <=> UDP. ATP + UMP <=> ADP + UDP (R00158, EC 2.7.4.22). Catalysed by uridylate kinase: pyrH (FIV09_10790).
(2) UDP <=> UTP. ATP + UDP <=> ADP + UTP (R00156, EC 2.7.4.6). Catalysed by nucleoside-diphosphate kinase: ndk.
(3) UTP => CTP. ATP + UTP + Ammonia <=> ADP + Orthophosphate + CTP (R00571, EC 6.3.4.2). Catalysed by CTP synthase: pyrG (FIV09_04025). Alternatively: ATP + UTP + L-Glutamine + H2O <=> ADP + Orthophosphate + CTP + L-Glutamate (R00573, EC 6.3.4.2). Catalysed by CTP synthase: pyrG.
(4) CTP <=> CDP. ATP + CDP <=> ADP + CTP (R00570, EC 2.7.4.6). Catalysed by nucleoside-diphosphate kinase: ndk.

Reaction sequence 4
(1) ADP => dADP. dADP + Thioredoxin disulfide + H2O <=> Thioredoxin + ADP (R02017, EC 1.17.4.1). Catalysed by ribonucleoside-diphosphate reductase alpha chain: nrdJ, nrdZ, nrdE2; ribonucleoside-diphosphate reductase beta chain: nrdF2.
(2) dADP => dATP. ATP + dADP <=> ADP + dATP (R01137, EC 2.7.4.6). Catalysed by nucleoside-diphosphate kinase: ndk.
(3) New starting compound: GDP => dGDP. dGDP + Thioredoxin disulfide + H2O <=> GDP + Thioredoxin (R02019, EC 1.17.4.1). Catalysed by ribonucleoside-diphosphate reductase alpha chain: nrdJ, nrdZ, nrdE2; ribonucleoside-diphosphate reductase beta chain: nrdF2.
(4) dGDP => dGTP. ATP + dGDP <=> ADP + dGTP (R01857, EC 2.7.4.6). Catalysed by nucleoside-diphosphate kinase: ndk.
(5) New starting compound: CDP => dCDP. dCDP + Thioredoxin disulfide + H2O <=> Thioredoxin + CDP (R02024, EC 1.17.4.1). Catalysed by ribonucleoside-diphosphate reductase alpha chain: nrdJ, nrdZ, nrdE2; ribonucleoside-diphosphate reductase beta chain: nrdF2.
(6) dCDP <=> dCTP. ATP + dCDP <=> ADP + dCTP (R02326, EC 2.7.4.6). Catalysed by nucleoside-diphosphate kinase: ndk.
(7) New starting compound: UDP => dUDP. Reaction R02018 (nrdJ, nrdZ, nrdE2, nrdF2), as in step 1 of reaction sequence 2.
(8) dUDP <=> dUTP. Reaction R02331 (ndk), as in step 2 of reaction sequence 2.

Reaction sequence 5
(1) L-Glutamine => Carbamoyl phosphate. 2 ATP + L-Glutamine + HCO3- + H2O <=> 2 ADP + Orthophosphate + L-Glutamate + Carbamoyl phosphate (R00575, EC 6.3.5.5). Catalysed by carbamoyl-phosphate synthase large subunit: carB (FIV09_00600), FIV09_06355; carbamoyl-phosphate synthase small subunit: carA (FIV09_05530).
(2) Carbamoyl phosphate => N-Carbamoyl-L-aspartate. Carbamoyl phosphate + L-Aspartate <=> Orthophosphate + N-Carbamoyl-L-aspartate (R01397, EC 2.1.3.2). Catalysed by aspartate carbamoyltransferase catalytic subunit: pyrB (FIV09_15715).
(3) N-Carbamoyl-L-aspartate <=> (S)-Dihydroorotate. (S)-Dihydroorotate + H2O <=> N-Carbamoyl-L-aspartate (R01993, EC 3.5.2.3). Catalysed by dihydroorotase: pyrC1 (FIV09_07635), pyrC2 (FIV09_15725).
(4) (S)-Dihydroorotate <=> Orotate. (S)-Dihydroorotate + Quinone <=> Orotate + Hydroquinone (R01868, EC 1.3.5.2). Catalysed by dihydroorotate dehydrogenase: pyrD (FIV09_04690).
(5) Orotate + 5-Phospho-alpha-D-ribose 1-diphosphate <=> Orotidine 5'-phosphate. Orotidine 5'-phosphate + Diphosphate <=> Orotate + 5-Phospho-alpha-D-ribose 1-diphosphate (R01870, EC 2.4.2.10). Catalysed by orotate phosphoribosyltransferase: pyrE (FIV09_07630).
(6) Orotidine 5'-phosphate => UMP. Orotidine 5'-phosphate <=> UMP + CO2 (R00965, EC 4.1.1.23). Catalysed by orotidine-5'-phosphate decarboxylase: pyrF (FIV09_00440).

Further reactions
- (Z)-3-Ureidoacrylate peracid => (Z)-3-Peroxyaminoacrylate. (Z)-3-Ureidoacrylate peracid + H2O <=> (Z)-3-Peroxyaminoacrylate + Carbamate (R09947, EC 3.5.1.110). Catalysed by ureidoacrylate peracid hydrolase: rutB (FIV09_03215).
- Uracil => UMP. UMP + Diphosphate <=> Uracil + 5-Phospho-alpha-D-ribose 1-diphosphate (R00966, EC 2.4.2.9). Catalysed by uracil phosphoribosyltransferase: upp (FIV09_03050).
- UMP => Uridine. UMP + H2O <=> Uridine + Orthophosphate (R00963, EC 3.1.3.5). Catalysed by 5'/3'-nucleotidase: surE (FIV09_07570); 5'-nucleotidase / UDP-sugar diphosphatase: yfkN2 (FIV09_04705).
- Uracil <=> Pseudouridine 5'-phosphate. Uracil + D-Ribose 5-phosphate <=> Pseudouridine 5'-phosphate + H2O (R01055, EC 4.2.1.70). Catalysed by pseudouridylate synthase: psuG (FIV09_09110).
- dUMP => dUDP. ATP + dUMP <=> ADP + dUDP (R02098, EC 2.7.4.9). Catalysed by dTMP kinase: tmk.
- dUMP => Deoxyuridine. dUMP + H2O <=> Deoxyuridine + Orthophosphate (R02102, EC 3.1.3.5, 3.1.3.89). Catalysed by 5'/3'-nucleotidase: surE; 5'-nucleotidase: FIV09_17825; 5'-nucleotidase / UDP-sugar diphosphatase: yfkN2.
- Deoxyuridine => dUMP. ATP + Deoxyuridine <=> ADP + dUMP (R02099, EC 2.7.1.21). Catalysed by thymidine kinase: tdk (FIV09_03820).
- Deoxyuridine <=> Uracil. Deoxyuridine + Orthophosphate <=> Uracil + 2-Deoxy-D-ribose 1-phosphate (R02484, EC 2.4.2.4). Catalysed by thymidine phosphorylase: deoA (FIV09_03065).
- dTMP => Thymidine. dTMP + H2O <=> Thymidine + Orthophosphate (R01569, EC 3.1.3.5, 3.1.3.89). Catalysed by 5'/3'-nucleotidase: surE; 5'-nucleotidase: FIV09_17825; 5'-nucleotidase / UDP-sugar diphosphatase: yfkN2.
- Thymidine => dTMP. ATP + Thymidine <=> ADP + dTMP (R01567, EC 2.7.1.21). Catalysed by thymidine kinase: tdk.
- Thymidine <=> Thymine + 2-Deoxy-D-ribose 1-phosphate. Thymidine + Orthophosphate <=> Thymine + 2-Deoxy-D-ribose 1-phosphate (R01570, EC 2.4.2.4). Catalysed by thymidine phosphorylase: deoA.
- dTTP => dTMP. dTTP + H2O <=> dTMP + Diphosphate (R11323, EC 3.6.1.9, 3.6.1.-). Catalysed by nucleoside triphosphate diphosphatase: mazG (FIV09_07970); nucleoside triphosphate pyrophosphatase: yhdE (FIV09_14765), maf (FIV09_17960).
- Ureidoacrylate => Aminoacrylate + Carbamate. Ureidoacrylate + H2O <=> Aminoacrylate + Carbamate (R09980, EC 3.5.1.110). Catalysed by ureidoacrylate peracid hydrolase: rutB.
- UTP => UMP. UTP + H2O <=> UMP + Diphosphate (R00662, EC 3.6.1.9, 3.6.1.-). Catalysed by nucleoside triphosphate diphosphatase: mazG; nucleoside triphosphate pyrophosphatase: yhdE, maf.
- CTP => CMP. CTP + H2O <=> CMP + Diphosphate (R00515, EC 3.6.1.9, 3.6.1.-). Catalysed by nucleoside triphosphate diphosphatase: mazG; nucleoside triphosphate pyrophosphatase: yhdE, maf.
- Cytosine => Uracil. Cytosine + H2O <=> Uracil + Ammonia (R00974, EC 3.5.4.1). Catalysed by cytosine/creatinine deaminase: codA1 (FIV09_03745), codA2 (FIV09_10490).
- CMP => Cytidine. CMP + H2O <=> Cytidine + Orthophosphate (R00511, EC 3.1.3.5). Catalysed by 5'/3'-nucleotidase: surE; 5'-nucleotidase / UDP-sugar diphosphatase: yfkN2.
- CMP <=> CDP. ATP + CMP <=> ADP + CDP (R00512, EC 2.7.4.25). Catalysed by CMP/dCMP kinase: cmk (FIV09_04645).
- dCMP => Deoxycytidine. dCMP + H2O <=> Deoxycytidine + Orthophosphate (R01664, EC 3.1.3.5, 3.1.3.89). Catalysed by 5'/3'-nucleotidase: surE; 5'-nucleotidase: FIV09_17825; 5'-nucleotidase / UDP-sugar diphosphatase: yfkN2.
- dCMP <=> dCDP. ATP + dCMP <=> ADP + dCDP (R01665, EC 2.7.4.25). Catalysed by CMP/dCMP kinase: cmk.
- 2'-Deoxy-5-hydroxymethylcytidine-5'-diphosphate => 2'-Deoxy-5-hydroxymethylcytidine-5'-triphosphate. 2'-Deoxy-5-hydroxymethylcytidine-5'-diphosphate + ATP <=> 2'-Deoxy-5-hydroxymethylcytidine-5'-triphosphate + ADP (R00139, EC 2.7.4.6). Catalysed by nucleoside-diphosphate kinase: ndk.
- Deoxycytidine => Deoxyuridine. Deoxycytidine + H2O <=> Deoxyuridine + Ammonia (R02485, EC 3.5.4.5). Catalysed by cytidine deaminase: cdd (FIV09_03070).
- dCTP => dUTP. dCTP + H2O <=> dUTP + Ammonia (R02325, EC 3.5.4.13). Catalysed by dCTP deaminase: FIV09_09850.
- Cytidine => Uridine. Cytidine + H2O <=> Uridine + Ammonia (R01878, EC 3.5.4.5). Catalysed by cytidine deaminase: cdd.
- 5-Methylcytosine => Thymine. 5-Methylcytosine + H2O <=> Thymine + Ammonia (R01411, EC 3.5.4.1). Catalysed by cytosine/creatinine deaminase: codA1, codA2.
- 2',3'-Cyclic UMP => 3'-UMP. 2',3'-Cyclic UMP + H2O <=> 3'-UMP (R03538, EC 3.1.4.16). Catalysed by 2',3'-cyclic-nucleotide 2'-phosphodiesterase / 3'-nucleotidase: yfkN1 (FIV09_02005); 2',3'-cyclic-nucleotide 2'-phosphodiesterase: FIV09_04205.
- 3'-UMP => Uridine. 3'-UMP + H2O <=> Uridine + Orthophosphate (R01877, EC 3.1.3.6). Catalysed by 2',3'-cyclic-nucleotide 2'-phosphodiesterase / 3'-nucleotidase: yfkN1; 5'/3'-nucleotidase: surE.
- 2',3'-Cyclic CMP => 3'-CMP. 2',3'-Cyclic CMP + H2O <=> 3'-CMP (R03929, EC 3.1.4.16). Catalysed by 2',3'-cyclic-nucleotide 2'-phosphodiesterase / 3'-nucleotidase: yfkN1; 2',3'-cyclic-nucleotide 2'-phosphodiesterase: FIV09_04205.
- 3'-CMP => Cytidine. 3'-CMP + H2O <=> Cytidine + Orthophosphate (R02370, EC 3.1.3.6). Catalysed by 2',3'-cyclic-nucleotide 2'-phosphodiesterase / 3'-nucleotidase: yfkN1; 5'/3'-nucleotidase: surE.

Compounds on the reference map, across all species
UDP; DNA; RNA; CMP; CTP; L-Glutamine; UTP; Urea; beta-Alanine; UMP; Uracil; CDP; 5-Phospho-alpha-D-ribose 1-diphosphate; Carbamoyl phosphate; Thymine; Thymidine; 3-Oxopropanoate; dCMP; Orotate; Uridine; (S)-Dihydroorotate; dTDP; dTMP; dUMP; Cytosine; Malonate; 5,6-Dihydrouracil; N-Carbamoyl-L-aspartate; dCTP; dTTP; dUTP; Cytidine; Deoxyuridine; 2-Deoxy-D-ribose 1-phosphate; dCDP; Barbiturate; Deoxycytidine; 3',5'-Cyclic CMP; 3-Hydroxypropanoate; Orotidine 5'-phosphate; Pseudouridine 5'-phosphate; (R)-3-Amino-2-methylpropanoate; dUDP; 3'-UMP; Carbamate; Pseudouridine; Methylmalonate; 2',3'-Cyclic CMP; 2',3'-Cyclic UMP; 5-Methylcytosine; 3-Ureidopropionate; 5-Hydroxymethyldeoxycytidylate; 5-Methylbarbiturate; 3'-CMP; P1,P4-Bis(5'-uridyl) tetraphosphate; 2'-Deoxy-5-hydroxymethylcytidine-5'-diphosphate; 2'-Deoxy-5-hydroxymethylcytidine-5'-triphosphate; 3-Oxo-3-ureidopropanoate; (Z)-3-Ureidoacrylate peracid; (Z)-3-Peroxyaminoacrylate; Aminoacrylate; Ureidoacrylate; 3-Oxo-3-ureidoisobutyrate; (R)-5,6-Dihydrothymine; (R)-3-Ureidoisobutyrate; 3',5'-Cyclic UMP

The pathway described above: Pyrimidine metabolism - Roseivivax sp. THAF197b
KEGG pathway rot00240
Class: Metabolism > Nucleotide metabolism

Modules complete in this genome
- Pyrimidine degradation, uracil => beta-alanine, thymine => 3-aminoisobutanoate (M00046)
- Pyrimidine ribonucleotide biosynthesis, UMP => UDP/UTP,CDP/CTP (M00052)
- Deoxyribonucleotide biosynthesis, ADP/GDP/CDP/UDP => dATP/dGTP/dCTP/dUTP (M00053)
- Pyrimidine deoxyribonucleotide biosynthesis, UDP => dTTP (M00938)

Related pathways
- Pentose phosphate pathway; Arginine biosynthesis; Alanine, aspartate and glutamate metabolism; Valine, leucine and isoleucine degradation; beta-Alanine metabolism
